Organism: Erpetoichthys calabaricus. Proteins placed by automatic annotation (unreviewed entries).

Member: thymidylate synthase (EC 2.1.1.45). Genes: TYMS (A0A8C4S3S6)
  dUMP + (6R)-5,10-methylene-5,6,7,8-tetrahydrofolate = 7,8-dihydrofolate + dTMP [RHEA:12104]
Other members. Genes: TYMS (A0A8C4S386)

Pathway: dTTP biosynthesis (pyrimidine metabolism) in Erpetoichthys calabaricus.
